Oxidative Phosphorylation in Pseudonocardia acaciae DSM 45401
Subsystem of EMBL GEMs Pseudonocardia acaciae DSM 45401, a genome-scale metabolic model of Pseudonocardia acaciae DSM 45401. It holds 20 reactions and 49 genes.
The model file names no subsystems; reactions are grouped by the subsystem or pathway that their identifiers have in BiGG, VMH, KEGG or MetaCyc, so a group may be only a fragment of its pathway.

reaction | equation | compartment | EC | gene rule | PMID
FDH2: Formate dehydrogenase (quinone-8: 2 protons) | Formate [cytosol] + 3 H+ [cytosol] + Ubiquinone-8 [cytosol] -> CO2 [cytosol] + Ubiquinol-8 [cytosol] + 2 H+ [extracellular space] | several | 1.2.2.1 | WP_084211864.1 | -
GLCDpp: Glucose dehydrogenase (ubiquinone-8 as acceptor) (periplasm) | Ubiquinone-8 [cytosol] + D-Glucose [periplasm] + H2O [periplasm] -> Ubiquinol-8 [cytosol] + D-Gluconate [periplasm] + H+ [periplasm] | several | - | WP_084211644.1 or WP_084211711.1 | -
L_LACD2: L-Lactate dehydrogenase (ubiquinone) | L-Lactate + Ubiquinone-8 -> Pyruvate + Ubiquinol-8 | cytosol | 1.1.2.3 | WP_028926103.1 or WP_051579992.1 | -
POX: Pyruvate oxidase | H2O + Pyruvate + Ubiquinone-8 -> Acetate + CO2 + Ubiquinol-8 | cytosol | - | WP_028921168.1 | -
NADH2r | H+ + NADH + Ubiquinone -> NAD+ + Ubiquinol | cytosol | - | WP_028926178.1 and WP_028926179.1 and WP_028926180.1 and WP_028926183.1 and WP_028926185.1 and WP_028926186.1 and WP_028926187.1 and WP_028926189.1 and WP_028927992.1 and WP_037068341.1 and WP_037068344.1 and WP_051581270.1 and WP_084211506.1 and WP_084211507.1 | -
NADH5: NADH dehydrogenase (ubiquinone-8 ) | H+ + NADH + Ubiquinone-8 -> NAD+ + Ubiquinol-8 | cytosol | - | WP_028926779.1 or (WP_028926178.1 and WP_028926179.1 and WP_028926180.1 and WP_028926183.1 and WP_028926185.1 and WP_028926186.1 and WP_028926187.1 and WP_028926189.1 and WP_028927992.1 and WP_037068341.1 and WP_037068344.1 and WP_051581270.1 and WP_084211506.1 and WP_084211507.1) | -
NADPHQR2: NADPH Quinone Reductase (Ubiquinone-8) | H+ + NADPH + Ubiquinone-8 -> NADP+ + Ubiquinol-8 | cytosol | - | WP_028923027.1 | -
NADTRHD: NAD transhydrogenase | NAD+ + NADPH -> NADH + NADP+ | cytosol | 1.6.1.3 | WP_051580288.1 or (WP_028926919.1 and WP_028926920.1 and WP_028926921.1) | -
NO3R1: Nitrate reductase (Ubiquinol-8) | 2 H+ [cytosol] + Nitrate [cytosol] + Ubiquinol-8 [cytosol] -> H2O [cytosol] + Nitrite [cytosol] + Ubiquinone-8 [cytosol] + 2 H+ [extracellular space] | several | - | WP_028923739.1 and WP_028923740.1 and WP_037065384.1 and WP_084211042.1 | -
NTRIR2x: Nitrite Reductase (NADH) | 5 H+ + 3 NADH + Nitrite -> 2 H2O + 3 NAD+ + Ammonium | cytosol | 1.7.1.4 | (WP_028920846.1 and WP_028923607.1) or (WP_028923605.1 and WP_028923607.1) or (WP_028923605.1 and WP_028926513.1 and WP_037065587.1) | -
QRr | H+ + NADPH + Ubiquinone -> NADP+ + Ubiquinol | cytosol | - | WP_028924439.1 | -
TRDR: Thioredoxin reductase (NADPH) | H+ + NADPH + Oxidized thioredoxin -> NADP+ + Reduced thioredoxin | cytosol | 1.8.1.9 | WP_028921480.1 or WP_028924301.1 or WP_028925221.1 or WP_037062573.1 or WP_037068877.1 | -
CYO1a | 2 H+ [cytosol] + 2 Ferricytochrome c [cytosol] + Ubiquinol [cytosol] -> 2 H+ [extracellular space] + 2 Ferrocytochrome c C42H53FeN8O6S2 [cytosol] + Ubiquinone [cytosol] | several | - | WP_028922784.1 and WP_028922785.1 and WP_028922786.1 | -
CYO1b | 0.5 O2 + 2 Ferrocytochrome c C42H53FeN8O6S2 -> H2O + 2 Ferricytochrome c | cytosol | - | WP_028923444.1 and WP_037064839.1 and WP_084210844.1 and WP_084210874.1 | -
L_LACD3: L-Lactate dehydrogenase (menaquinone) | L-Lactate + Menaquinone 8 -> Menaquinol 8 + Pyruvate | cytosol | 1.1.2.3 | WP_028926103.1 or WP_051579992.1 | -
NO3R2: Nitrate reductase (Menaquinol-8) | 2 H+ [cytosol] + Menaquinol 8 [cytosol] + Nitrate [cytosol] -> H2O [cytosol] + Menaquinone 8 [cytosol] + Nitrite [cytosol] + 2 H+ [extracellular space] | several | - | WP_028923739.1 and WP_028923740.1 and WP_037065384.1 and WP_084211042.1 | -
NADH10: NADH dehydrogenase (menaquinone-8 & 0 protons) | H+ + Menaquinone 8 + NADH -> Menaquinol 8 + NAD+ | cytosol | - | WP_028921144.1 or (WP_028926178.1 and WP_028926179.1 and WP_028926180.1 and WP_028926183.1 and WP_028926185.1 and WP_028926186.1 and WP_028926187.1 and WP_028926189.1 and WP_028927992.1 and WP_037068341.1 and WP_037068344.1 and WP_051581270.1 and WP_084211506.1 and WP_084211507.1) | -
NADPHQR3: NADPH Quinone Reductase (Menaquinone-8) | H+ + Menaquinone 8 + NADPH -> Menaquinol 8 + NADP+ | cytosol | - | WP_028921144.1 | -
NADH9: NADH dehydrogenase (demethylmenaquinone-8 & 0 protons) | 2-Demethylmenaquinone 8 + H+ + NADH -> 2-Demethylmenaquinol 8 + NAD+ | cytosol | - | WP_028926178.1 and WP_028926179.1 and WP_028926180.1 and WP_028926183.1 and WP_028926185.1 and WP_028926186.1 and WP_028926187.1 and WP_028926189.1 and WP_028927992.1 and WP_037068341.1 and WP_037068344.1 and WP_051581270.1 and WP_084211506.1 and WP_084211507.1 | -
TMAOR2e: Trimethylamine N-oxide reductase (demethylmenaquinol 8) | 2-Demethylmenaquinol 8 [cytosol] + H+ [extracellular space] + Trimethylamine N-oxide [extracellular space] -> 2-Demethylmenaquinone 8 [cytosol] + H2O [extracellular space] + Trimethylamine [extracellular space] | several | - | - | -